RNA polymerase - Pseudomonas fitomaticsae
KEGG pathway pfit03020
Organism: Pseudomonas fitomaticsae (Prokaryotes > Bacteria > other Gammaproteobacteria > Pseudomonas)
Derived from the reference map by orthology, which does not show that the pathway is active here.
Class: Genetic Information Processing > Transcription

[Genes]
* rpoB (KJY40_27240): DNA-directed RNA polymerase subunit beta [K03043; EC 2.7.7.6]
* rpoC (KJY40_27235): DNA-directed RNA polymerase subunit beta' [K03046; EC 2.7.7.6]
* rpoA (KJY40_27080): DNA-directed RNA polymerase subunit alpha [K03040; EC 2.7.7.6]
* rpoZ (KJY40_00160): DNA-directed RNA polymerase subunit omega [K03060; EC 2.7.7.6]
